Organism: Halorarum salinum. Proteins placed by automatic annotation (unreviewed entries).

Sub-pathway: heme O from protoheme
Step 1 of 1: heme o synthase (EC 2.5.1.141). Genes: ctaB (HUG12_07555, A0A7D5QE52)
  heme b + (2E,6E)-farnesyl diphosphate + H2O = Fe(II)-heme o + diphosphate [RHEA:28070]

Pathway: heme O biosynthesis (porphyrin-containing compound metabolism) in Halorarum salinum.
